PD-L1(CD274) glycosylation and translocation to plasma membrane

Organism: Sus scrofa
Source: Reactome R-SSC-9931295

Inferred computationally, by protein orthology, from the curated human pathway; names of forms and residue numbers follow that pathway's proteins.

PMID: 36719382, 31305264, 30118680, 27572267, 29438695

Part of: Regulation of PD-L1(CD274) Post-translational modification

Steps, following the curated links (steps without a link are placed after those that make their inputs):

Step 1: IL6-activated JAK1 phosphorylates CD274
ATP [endoplasmic reticulum lumen] + CD274 [endoplasmic reticulum membrane] => phospho-CD274 {O-phospho-L-threonine at 112} [endoplasmic reticulum membrane] + ADP [endoplasmic reticulum lumen]
Catalyst: p-Y1034-JAK1 [endoplasmic reticulum lumen], protein tyrosine kinase activity (EC 2.7.10.2)
Where:
  p-Y1034-JAK1: with O4'-phospho-L-tyrosine at 1034
PMID: 31305264
Follows, from another pathway: JAK activation (in Activation of STAT3 by cadherin engagement)

Step 2: CD274 N-linked glycosylation in ER
CD274 [endoplasmic reticulum membrane] + glycan G00008 [lumenal side of endoplasmic reticulum membrane] => CD274 {N-glycosylated residue at 192, N-glycosylated residue at 200, N-glycosylated residue at 219} [endoplasmic reticulum membrane]
Catalyst: OST complex [endoplasmic reticulum membrane], dolichyl-diphosphooligosaccharide-protein glycotransferase activity (EC 2.4.99.18)
Activated by: phospho-CD274 {O-phospho-L-threonine at 112} [endoplasmic reticulum membrane]
Inhibited by: phospho-CD274 {O-phospho-L-serine at 184, O-phospho-L-threonine at 180} [endoplasmic reticulum membrane]
Where:
  OST complex = any of OST-A, OST-B
  OST-A = complex of OST Subcomplex III, OST Subcomplex I, OST-A Subcomplex II
  OST Subcomplex III = complex of RPN2, DAD1, DDOST
  OST Subcomplex I = complex of TMEM258, RPN1
  OST-A Subcomplex II = complex of OSTC, STT3A, Ghost homologue of OST4
  OST-B = complex of OST Subcomplex III, OST-B Subcomplex II, OST Subcomplex I
  OST-B Subcomplex II = complex of MAGT1,TUSC3, STT3B, Ghost homologue of OST4
  MAGT1,TUSC3 = any of MAGT1, TUSC3
PMID: 31305264, 29765039, 27572267
Follows, from another pathway: JAK activation (in Activation of STAT3 by cadherin engagement)
Leads to: step 3

Step 3: Transport of N-glycosylated CD274 to Golgi
CD274 {N-glycosylated residue at 192, N-glycosylated residue at 200, N-glycosylated residue at 219} [endoplasmic reticulum membrane] => CD274 {N-glycosylated residue at 192, N-glycosylated residue at 200, N-glycosylated residue at 219} [Golgi membrane]
PMID: 30118680, 27572267
Leads to: step 4

Step 4: B3GNT3 mediated CD274 glycosylation in Golgi
CD274 {N-glycosylated residue at 192, N-glycosylated residue at 200, N-glycosylated residue at 219} [Golgi membrane] + UDP-GlcNAc [Golgi lumen] => UDP [Golgi lumen] + CD274 {O-(N-acetylamino)galactosyl-L-serine} [Golgi membrane]
Catalyst: B3GNT3 [Golgi membrane], N-acetyllactosaminide beta-1,3-N-acetylglucosaminyltransferase activity (EC 2.4.1.149)
Where:
  UDP-GlcNAc = UDP-N-acetyl-alpha-D-glucosamine(2-)
PMID: 29438695, 33718036
Leads to: step 5

Step 5: MIB2-mediated K63-ubiquitination of CD274
CD274 {O-(N-acetylamino)galactosyl-L-serine} [Golgi membrane] + K63polyUb [cytosol] => CD274 {ubiquitinylated lysine} [Golgi membrane]
Catalyst: MIB2 [Golgi membrane], ubiquitin protein ligase activity (EC 2.3.2.-)
PMID: 36719382
Leads to: step 6

Step 6: K63-Ub-polyLacNac-Glycosylated CD274 transport to plasma membrane
CD274 {ubiquitinylated lysine} [Golgi membrane] => CD274 {O-(N-acetylamino)galactosyl-L-serine} [plasma membrane]
PMID: 36719382, 32504749

Step 7: PD-1 binds PD-L1,PD-L2
PDCD1 + PD-L1,PD-L2 => PDCD1:PD-L1,PD-L2
Location: plasma membrane
Inhibited by: PDCD1:PDCD1 inhibitors
Where:
  PD-L1,PD-L2 = any of PDCD1LG2, CD274 {O-(N-acetylamino)galactosyl-L-serine}
  PDCD1:PD-L1,PD-L2 = complex of PDCD1, PD-L1,PD-L2
  PDCD1:PDCD1 inhibitors = complex of PDCD1, PDCD1 inhibitors
  PDCD1 inhibitors = any of REGN2810 (10090), MDX-1106 (BFTR), camrelizumab (9758)
PMID: 17968013, 12893276

Genes (19): 10090, 9758, B3GNT3, BFTR, CD274, DAD1, DDOST, JAK1, MAGT1, MIB2, OSTC, PDCD1, PDCD1LG2, RPN1, RPN2, STT3A, STT3B, TMEM258, TUSC3